Phosphatidylinositol phosphate biosynthesis in Humibacillus xanthopallidus

Class: Phospholipid metabolism. Proteins placed by automatic annotation (unreviewed entries).

Member. Genes: FBY41_3380 (A0A543HI68)
  1,2-di-(9Z-octadecenoyl)-sn-glycero-3-cytidine-5'-diphosphate + 1D-myo-inositol 3-phosphate = 1,2-di-(9Z-octadecenoyl)-sn-glycero-3-phospho-(1D-myo-inositol-3-phosphate) + CMP + H(+) [RHEA:61216]
  a CDP-1,2-diacyl-sn-glycerol + 1D-myo-inositol 3-phosphate = a 1,2-diacyl-sn-glycero-3-phospho-(1D-myo-inositol-3-phosphate) + CMP + H(+) [RHEA:60504]
